CTP biosynthesis via de novo pathway in Agathobacter rectalis ATCC 33656

Class: Pyrimidine metabolism. Proteins placed by automatic annotation (unreviewed entries).

Sub-pathway: UDP from UMP (UMPK route)
Step 1 of 1: UMP kinase (EC 2.7.4.22). Genes: pyrH (EUBREC_1771, C4ZA74)
  UMP + ATP = UDP + ADP [RHEA:24400]

Sub-pathway: CTP from UDP
Step 2 of 2: CTP synthase (glutamine hydrolyzing) (EC 6.3.4.2). Genes: pyrG (EUBREC_0690, C4ZCX2)
  UTP + L-glutamine + ATP + H2O = CTP + L-glutamate + ADP + phosphate + 2 H(+) [RHEA:26426]
  L-glutamine + H2O = L-glutamate + NH4(+) [RHEA:15889]
  UTP + NH4(+) + ATP = CTP + ADP + phosphate + 2 H(+) [RHEA:16597]
